Protein homeostasis > ubiquitin-proteasome system > ubiquitin-fold protein conjugation > ubiquitin conjugation (ubiquitylation) > ubiquitin-ligase E3 activities > RING-domain E3 ligase activities > E3 ubiquitin ligase (BRG)
Fragaria vesca, MapMan bin assignment (PLAZA 5.0)

Identifier: 19.2.2.1.4.3.11
Parent bin: Protein homeostasis > ubiquitin-proteasome system > ubiquitin-fold protein conjugation > ubiquitin conjugation (ubiquitylation) > ubiquitin-ligase E3 activities > RING-domain E3 ligase activities

Genes assigned to this bin (2):
- FvH4_3g12030
- FvH4_3g15670
